L-tryptophan biosynthesis in Luteibacter pinisoli

Class: Amino-acid biosynthesis. Proteins placed by automatic annotation (unreviewed entries).

Sub-pathway: L-tryptophan from chorismate
Step 1 of 5: anthranilate synthase (EC 4.1.3.27). Genes: trpE (FIV34_17845, A0A4Y5Z660)
  chorismate + L-glutamine = anthranilate + pyruvate + L-glutamate + H(+) [RHEA:21732]
Step 2 of 5: anthranilate phosphoribosyltransferase (EC 2.4.2.18). Genes: trpD (FIV34_02440, A0A4Y5YZ59)
  N-(5-phospho-beta-D-ribosyl)anthranilate + diphosphate = 5-phospho-alpha-D-ribose 1-diphosphate + anthranilate [RHEA:11768]
Step 3 of 5: phosphoribosylanthranilate isomerase (EC 5.3.1.24). Genes: trpF (FIV34_07835, A0A4Y5Z4A3)
  N-(5-phospho-beta-D-ribosyl)anthranilate = 1-(2-carboxyphenylamino)-1-deoxy-D-ribulose 5-phosphate [RHEA:21540]
Step 4 of 5: indole-3-glycerol-phosphate synthase (EC 4.1.1.48). Genes: trpC (FIV34_02445, A0A4Y5Z0T8)
  1-(2-carboxyphenylamino)-1-deoxy-D-ribulose 5-phosphate + H(+) = (1S,2R)-1-C-(indol-3-yl)glycerol 3-phosphate + CO2 + H2O [RHEA:23476]
Step 5 of 5: tryptophan synthase (EC 4.2.1.20). Genes: trpA (FIV34_07845, A0A4Y5Z1D4), trpB (FIV34_07840, A0A4Y5Z3J9)
  (1S,2R)-1-C-(indol-3-yl)glycerol 3-phosphate + L-serine = D-glyceraldehyde 3-phosphate + L-tryptophan + H2O [RHEA:10532]
